Pathway: Pathogenic Escherichia coli infection - Providencia stuartii MRSN 2154
KEGG pathway psi05130
Organism: Providencia stuartii MRSN 2154 (Prokaryotes > Bacteria > Enterobacteria > Providencia)
Projected from a reference pathway through KEGG orthologs, so not all of it need apply to this organism.
Class: Human Diseases > Infectious disease: bacterial

## Genes
  S70_00740: glyceraldehyde-3-phosphate dehydrogenase [K00134; EC 1.2.1.12]
  S70_09855: putative virulence associated protein [K22487]
